Amino Acid Metabolism in Shewanella pealeana ATCC 700345
Subsystem of EMBL GEMs Shewanella pealeana ATCC 700345, a genome-scale metabolic model of Shewanella pealeana ATCC 700345. It holds 3 reactions and 3 genes.
The model file names no subsystems; reactions are grouped by the subsystem or pathway that their identifiers have in BiGG, VMH, KEGG or MetaCyc, so a group may be only a fragment of its pathway.

reaction | equation | compartment | EC | gene rule | PMID
L-alanine dehydrogenase | L-Alanine + H2O + NAD+ -> H+ + NADH + Ammonium + Pyruvate | cytosol | 1.4.1.1 | WP_012155471.1 | -
Ornithine transacetylase | N2-Acetyl-L-ornithine + L-Glutamate <-> N-Acetyl-L-glutamate + Ornithine | cytosol | 2.3.1.35 | WP_012157262.1 | -
Phosphoserine:homoserine phosphotransferase | L-Homoserine + O-Phospho-L-serine -> O-Phospho-L-homoserine + L-Serine | cytosol | - | WP_012153430.1 | -